Organism: Neoehrlichia mikurensis, genome GCF_024299005.1 (Alphaproteobacteria); 15 of 15 orthologous groups of one pathway present.

- NuoB, NADH:ubiquinone oxidoreductase 20 kD subunit (chain B) or related Fe-S oxidoreductase (COG0377; EC 7.1.1.2): LUA81_RS03630 (WP_218194181.1, 173 aa)
- NuoD, NADH:ubiquinone oxidoreductase 49 kD subunit (chain D) (COG0649; EC 7.1.1.2): LUA81_RS04620 (WP_254815615.1, 393 aa)
- NuoK, NADH:ubiquinone oxidoreductase subunit 11 or 4L (chain K) (COG0713; EC 7.1.1.2): LUA81_RS04070 (WP_218194110.1, 108 aa)
- NuoA, NADH:ubiquinone oxidoreductase subunit 3 (chain A) (COG0838; EC 7.1.1.2): LUA81_RS03635 (WP_218194180.1, 120 aa)
- NuoJ, NADH:ubiquinone oxidoreductase subunit 6 (chain J) (COG0839; EC 7.1.1.2): LUA81_RS04065 (WP_218194459.1, 198 aa)
- NuoC, NADH:ubiquinone oxidoreductase 27 kD subunit (chain C) (COG0852; EC 7.1.1.2): LUA81_RS03625 (WP_218194182.1, 183 aa)
- NuoH, NADH:ubiquinone oxidoreductase subunit 1 (chain H) (COG1005; EC 7.1.1.2): LUA81_RS04630 (WP_246575368.1, 351 aa)
- NuoN, NADH:ubiquinone oxidoreductase subunit 2 (chain N) (COG1007; EC 7.1.1.2): LUA81_RS04085 (WP_218194108.1, 473 aa)
- NuoM, NADH:ubiquinone oxidoreductase subunit 4 (chain M) (COG1008; EC 7.1.1.2): LUA81_RS04080 (WP_254815592.1, 480 aa)
- NuoL, Membrane H+-translocase/NADH:ubiquinone oxidoreductase subunit 5 (chain L)/Multisubunit Na+/H+ antiporter, MnhA subunit (COG1009; EC 7.1.1.2): LUA81_RS00835 (WP_320414800.1, 490 aa), LUA81_RS04075 (WP_218213766.1, 622 aa)
- NuoG, NADH dehydrogenase/NADH:ubiquinone oxidoreductase 75 kD subunit (chain G) (COG1034; EC 7.1.1.2): LUA81_RS04635 (WP_218194032.1, 683 aa)
- NuoI, Formate hydrogenlyase subunit 6/NADH:ubiquinone oxidoreductase 23 kD subunit (chain I) (COG1143; EC 7.1.1.2): LUA81_RS04150 (WP_218194098.1, 166 aa)
- NuoF, NADH:ubiquinone oxidoreductase, NADH-binding 51 kD subunit (chain F) (COG1894; EC 7.1.1.2): LUA81_RS04060 (WP_218194111.1, 429 aa)
- NuoE, NADH:ubiquinone oxidoreductase 24 kD subunit (chain E) (COG1905; EC 7.1.1.2): LUA81_RS04615 (WP_218194531.1, 172 aa)
- NDUFA12, NADH:ubiquinone oxidoreductase NDUFA12 subunit (Leigh syndrome) (COG3761): LUA81_RS02615 (WP_218194329.1, 95 aa)

Pathway or system: NADH dehydrogenase.
